A KEGG organism pathway
Organism: Xanthomonas graminis (Prokaryotes > Bacteria > other Gammaproteobacteria > Xanthomonas)
Derived from the reference map by orthology, which does not show that the pathway is active here.
Only part of this genome's gene assignments is listed here.

[Reaction sequence 1]
(1) L-Proline => (S)-1-Pyrroline-5-carboxylate. L-Proline + Quinone <=> (S)-1-Pyrroline-5-carboxylate + Hydroquinone (R01253, EC 1.5.5.2). Catalysed by RHH-type transcriptional regulator, proline utilization regulon repressor / proline dehydrogenase / delta 1-pyrroline-5-carboxylate dehydrogenase: putA (KFS84_03300).
(2) (S)-1-Pyrroline-5-carboxylate <=> L-Glutamate 5-semialdehyde. L-Glutamate 5-semialdehyde <=> (S)-1-Pyrroline-5-carboxylate + H2O (R03314). Non-enzymatic.
(3) L-Glutamate 5-semialdehyde => L-Glutamate. L-Glutamate 5-semialdehyde + NADP+ + H2O <=> L-Glutamate + NADPH + H+ (R13148, EC 1.2.1.88). Catalysed by RHH-type transcriptional regulator, proline utilization regulon repressor / proline dehydrogenase / delta 1-pyrroline-5-carboxylate dehydrogenase: putA.

[Reaction sequence 2 (genes listed for only part of it)]
(1) L-Arginine => Agmatine. L-Arginine <=> Agmatine + CO2 (R00566, EC 4.1.1.19). Catalysed by arginine decarboxylase: speA (KFS84_02660).
(2) Agmatine => Putrescine. Reaction R01157.
(3) New starting compound: S-Adenosyl-L-methionine => S-Adenosylmethioninamine. S-Adenosyl-L-methionine + H+ <=> S-Adenosylmethioninamine + CO2 (R00178, EC 4.1.1.50). Catalysed by S-adenosylmethionine decarboxylase: speD (KFS84_01445).
(4) S-Adenosylmethioninamine + Putrescine => Spermidine. S-Adenosylmethioninamine + Putrescine <=> 5'-Methylthioadenosine + Spermidine (R01920, EC 2.5.1.16). Catalysed by spermidine synthase: speE (KFS84_02655), KFS84_11155.

[Reaction sequence 3 (genes listed for only part of it)]
(1) L-Arginine => L-Ornithine. L-Arginine + H2O <=> L-Ornithine + Urea (R00551, EC 3.5.3.1). Catalysed by arginase: rocF (KFS84_01015). Alternatively: L-Arginine + 2 H2O <=> L-Ornithine + CO2 + 2 Ammonia (R13308, EC 3.5.3.27). Catalysed by arginine dihydrolase: KFS84_10545.
(2) L-Ornithine => Putrescine. Reaction R00670.

[Further reactions]
L-Glutamate => L-Glutamyl 5-phosphate. ATP + L-Glutamate <=> ADP + L-Glutamyl 5-phosphate (R00239, EC 2.7.2.11). Catalysed by glutamate 5-kinase: proB (KFS84_08030).
L-Glutamate 5-semialdehyde => L-Glutamate. L-Glutamate 5-semialdehyde + NAD+ + H2O <=> L-Glutamate + NADH + H+ (R00245, EC 1.2.1.88). Catalysed by RHH-type transcriptional regulator, proline utilization regulon repressor / proline dehydrogenase / delta 1-pyrroline-5-carboxylate dehydrogenase: putA.
(S)-1-Pyrroline-5-carboxylate => L-Glutamate. (S)-1-Pyrroline-5-carboxylate + NAD+ + 2 H2O <=> L-Glutamate + NADH + H+ (R00707, EC 1.2.1.88). Catalysed by RHH-type transcriptional regulator, proline utilization regulon repressor / proline dehydrogenase / delta 1-pyrroline-5-carboxylate dehydrogenase: putA.
L-4-Hydroxyglutamate semialdehyde => L-erythro-4-Hydroxyglutamate. L-erythro-4-Hydroxyglutamate + NADH + H+ <=> L-4-Hydroxyglutamate semialdehyde + NAD+ + H2O (R05051, EC 1.2.1.88). Catalysed by RHH-type transcriptional regulator, proline utilization regulon repressor / proline dehydrogenase / delta 1-pyrroline-5-carboxylate dehydrogenase: putA.
L-1-Pyrroline-3-hydroxy-5-carboxylate => L-erythro-4-Hydroxyglutamate. L-1-Pyrroline-3-hydroxy-5-carboxylate + NAD+ + 2 H2O <=> L-erythro-4-Hydroxyglutamate + NADH + H+ (R04444, EC 1.2.1.88). Catalysed by RHH-type transcriptional regulator, proline utilization regulon repressor / proline dehydrogenase / delta 1-pyrroline-5-carboxylate dehydrogenase: putA.
L-1-Pyrroline-3-hydroxy-5-carboxylate => L-erythro-4-Hydroxyglutamate. L-1-Pyrroline-3-hydroxy-5-carboxylate + NADP+ + 2 H2O <=> L-erythro-4-Hydroxyglutamate + NADPH + H+ (R04445, EC 1.2.1.88). Catalysed by RHH-type transcriptional regulator, proline utilization regulon repressor / proline dehydrogenase / delta 1-pyrroline-5-carboxylate dehydrogenase: putA.
Peptide => L-Proline. Peptide + H2O <=> L-Proline + Peptide (R00135, EC 3.4.11.5). Catalysed by proline iminopeptidase: pip (KFS84_16350).

This pathway is Arginine and proline metabolism - Xanthomonas graminis.
KEGG pathway xgm00330
Class: Metabolism > Amino acid metabolism

[Modules complete in this genome]
Proline biosynthesis, glutamate => proline (M00015)
Proline degradation, proline => glutamate (M00970)
